Spermidine biosynthesis in Thiogranum longum

Class: Amine and polyamine biosynthesis. Proteins placed by automatic annotation (unreviewed entries).

Sub-pathway: spermidine from putrescine
Step 1 of 1: spermidine synthase (EC 2.5.1.16). Genes: speE (DFR30_0209, A0A4R1HCP2)
  S-adenosyl 3-(methylsulfanyl)propylamine + putrescine = S-methyl-5'-thioadenosine + spermidine + H(+) [RHEA:12721]
